A KEGG organism pathway
Organism: Ictalurus furcatus (blue catfish) (Eukaryotes > Animals > Fishes > Siluriformes)
Genes are placed on KEGG's reference pathway by orthology. The organism may not use every step.

Interactions and regulation (reference wiring, genes placed by orthology)
  Key: -> activation, -| inhibition, => induced expression, =| repressed expression, --- binding, -+- dissociation, ..> indirect effect, -/- lost interaction, ... state change.
  Ultra-long-chain omega-hydroxy fatty acid --- the complex of krt8 group (krt8, krt5, 128614779 [KRT2], 128614785 [KRT2], si:dkey-222f2.1) + dsg2.1/dsg2l/128610396 [DSG2]

Genes
  sptlc2a (128612762): serine palmitoyltransferase 2 [K00654; EC 2.3.1.50]
  sptlc1 (128620901): serine palmitoyltransferase 1 [K00654; EC 2.3.1.50]
  ugcg (128620380): ceramide glucosyltransferase [K00720; EC 2.4.1.80]
  gba1 (128608761): lysosomal acid glucosylceramidase isoform X1 [K01201; EC 3.2.1.45]
  furina (128614105): furin (paired basic amino acid cleaving enzyme) a [K01349; EC 3.4.21.75]
  furinb (128618606): furin (paired basic amino acid cleaving enzyme) b isoform X1 [K01349; EC 3.4.21.75]
  128602566: calpain-1 catalytic subunit-like [K01367; EC 3.4.22.52]
  capn1 (128610341): calpain-1 catalytic subunit [K01367; EC 3.4.22.52]
  128612326: calpain-1 catalytic subunit isoform X1 [K01367; EC 3.4.22.52]
  si:dkeyp-50d11.2 (128622317): calpain-1 catalytic subunit [K01367; EC 3.4.22.52]
  blmh (128621263): bleomycin hydrolase [K01372; EC 3.4.22.40]
  padi2 (128614495): protein-arginine deiminase type-2 isoform X1 [K01481; EC 3.5.3.15]
  hal (128617893): histidine ammonia-lyase [K01745; EC 4.3.1.3]
  128623634: histidine ammonia-lyase-like [K01745; EC 4.3.1.3]
  ppp2r1ba (128603504): protein phosphatase 2, regulatory subunit A, beta a [K03456]
  ppp2r1bb (128621470): serine/threonine-protein phosphatase 2A 65 kDa regulatory subunit A beta isoform isoform X1 [K03456]
  ppp2r2ca (128604456): protein phosphatase 2, regulatory subunit B, gamma a [K04354]
  128611412: serine/threonine-protein phosphatase 2A 55 kDa regulatory subunit B beta isoform isoform X1 [K04354]
  ppp2r2cb (128611865): serine/threonine-protein phosphatase 2A 55 kDa regulatory subunit B beta isoform [K04354]
  ppp2r2d (128616707): serine/threonine-protein phosphatase 2A 55 kDa regulatory subunit B delta isoform isoform X1 [K04354]
  ppp2r2ab (128619985): serine/threonine-protein phosphatase 2A 55 kDa regulatory subunit B alpha isoform isoform X1 [K04354]
  128620588: serine/threonine-protein phosphatase 2A 55 kDa regulatory subunit B alpha isoform-like isoform X1 [K04354]
  ppp2r2bb (128622176): protein phosphatase 2, regulatory subunit B, beta b [K04354]
  ppp2caa (128618386): protein phosphatase 2 catalytic subunit alpha a [K04382; EC 3.1.3.16]
  ppp2cb (128620378): serine/threonine-protein phosphatase 2A catalytic subunit beta isoform [K04382; EC 3.1.3.16]
  kdsr (128609780): 3-ketodihydrosphingosine reductase isoform X1 [K04708; EC 1.1.1.102]
  128619410: protein-glutamine gamma-glutamyltransferase K-like [K05619; EC 2.3.2.13]
  128619462: protein-glutamine gamma-glutamyltransferase K [K05619; EC 2.3.2.13]
  128619725: protein-glutamine gamma-glutamyltransferase K [K05619; EC 2.3.2.13]
  128619891: protein-glutamine gamma-glutamyltransferase K-like [K05619; EC 2.3.2.13]
  tgm1l1 (128624431): protein-glutamine gamma-glutamyltransferase K [K05619; EC 2.3.2.13]
  tgm5l (128615072): transglutaminase 5, like isoform X1 [K05622; EC 2.3.2.13]
  128608480: ATP-binding cassette, subfamily A (ABC1), member 12 [K05646]
  tjp1a (128602860): tight junction protein ZO-1 isoform X1 [K05701]
  tjp1b (128617688): tight junction protein ZO-1 isoform X1 [K05701]
  128614892: claudin-18 isoform X1 [K06087]
  cldn34a (128615171): claudin-34 [K06087]
  cldn10e (128615871): claudin-10 [K06087]
  128621040: claudin-8-like [K06087]
  cldn18 (128621460): claudin-18 [K06087]
  cldn2 (128622231): claudin-2 [K06087]
  128622290: claudin-4-like [K06087]
  oclnb (128599089): occludin [K06088]
  si:ch73-61d6.3 (128608248): occludin [K06088]
  col4a2 (128608662): collagen alpha-2(IV) chain isoform X1 [K06237]
  col4a1 (128608663): collagen alpha-1(IV) chain [K06237]
  col4a5 (128610182): collagen alpha-5(IV) chain [K06237]
  col4a6 (128610184): collagen alpha-6(IV) chain [K06237]
  col4a3 (128620920): collagen alpha-5(IV) chain [K06237]
  col4a4 (128621692): collagen alpha-4(IV) chain [K06237]
  128624050: collagen alpha-5(IV) chain-like [K06237]
  128624051: collagen alpha-4(IV) chain-like [K06237]
  si:ch211-241e1.3 (128610386): laminin, alpha 3/5 [K06240]
  lama5 (128619444): laminin, alpha 3/5 [K06240]
  lamb3 (128624722): laminin, beta 3 [K06244]
  lamc2 (128609472): laminin, gamma 2 [K06246]
  itga6b (128601764): integrin alpha-6b isoform X1 [K06485]
  itga6a (128608870): integrin alpha-6 [K06485]
  itga6l (128611967): integrin alpha-6 [K06485]
  itgb4 (128608241): integrin beta-4 isoform X1 [K06525]
  dsg2.1 (128601225): desmoglein-2.1 [K07597]
  128610396: desmoglein-2-like protein [K07597]
  dsg2l (128610732): desmoglein-2-like protein [K07597]
  col17a1a (128602400): collagen type XVII alpha [K07603]
  col17a1b (128605805): collagen type XVII alpha [K07603]
  krt1-c5 (128599227): keratin, type 1, gene c5 isoform X1 [K07604]
  128600161: keratin, type I cytoskeletal 50 kDa isoform X1 [K07604]
  krt92 (128600162): keratin 92 [K07604]
  128600163: keratin, type I cytoskeletal 13-like [K07604]
  128600216: keratin, type I cytoskeletal 13 [K07604]
  128600217: keratin, type I cytoskeletal 13 [K07604]
  128600218: keratin, type I cytoskeletal 13-like [K07604]
  128600465: keratin, type I cytoskeletal 13 isoform X1 [K07604]
  128600508: keratin, type I cytoskeletal 13 isoform X1 [K07604]
  128600712: keratin, type I cytoskeletal 50 kDa-like isoform X1 [K07604]
  krt97 (128602789): keratin 97 isoform X1 [K07604]
  128613745: keratin, type I cytoskeletal 50 kDa [K07604]
  128613903: keratin, type I cytoskeletal 13 [K07604]
  128614214: keratin, type I cytoskeletal 13-like [K07604]
  128614270: keratin, type I cytoskeletal 19 [K07604]
  krt18b (128614790): keratin, type I cytoskeletal 18b [K07604]
  128619245: keratin, type I cytoskeletal 18 [K07604]
  128620755: keratin, type I cytoskeletal 18-A-like [K07604]
  128620783: keratin, type I cytoskeletal 18-A-like [K07604]
  128614779: intermediate filament protein ON3 [K07605]
  128614785: keratin, type II cytoskeletal 8 [K07605]
  krt8 (128619569): keratin, type II cytoskeletal 8 [K07605]
  krt5 (128619672): keratin, type II cytoskeletal 5 [K07605]
  si:dkey-222f2.1 (128625034): intermediate filament protein ON3 [K07605]
  st14a (128606821): ST14 transmembrane serine protease matriptase a [K08670; EC 3.4.21.109]
  st14 (128621133): suppressor of tumorigenicity 14 protein isoform X1 [K08670; EC 3.4.21.109]
  st14b (128622455): ST14 transmembrane serine protease matriptase b [K08670; EC 3.4.21.109]
  pcsk6 (128614232): proprotein convertase subtilisin\/kexin type 6 isoform X1 [K08672; EC 3.4.21.-]
  ephx2 (128612904): bifunctional epoxide hydrolase 2 [K08726; EC 3.3.2.10, 3.1.3.76]
  slc27a1a (128600431): solute carrier family 27 (fatty acid transporter), member 1/4 [K08745; EC 6.2.1.-]
  slc27a4 (128620699): solute carrier family 27 (fatty acid transporter), member 1/4 [K08745; EC 6.2.1.-]
  128600604: junction plakoglobin [K10056]
  jupa (128614180): junction plakoglobin a isoform X1 [K10056]
  elovl1b (128613458): elongation of very long chain fatty acids protein 1b [K10247; EC 2.3.1.199]
  elovl1a (128624035): elongation of very long chain fatty acids protein 1a [K10247; EC 2.3.1.199]
  elovl4a (128613173): elongation of very long chain fatty acids protein 4a isoform X1 [K10249; EC 2.3.1.199]
  elovl4b (128619749): elongation of very long chain fatty acids protein 4b isoform X1 [K10249; EC 2.3.1.199]
  dspa (128610618): desmoplakin-A isoform X1 [K10381]
  wu:fi04e12 (128620776): desmoplakin-B isoform X1 [K10381]
  dst (128605281): dystonin isoform X1 [K10382]
  evpla (128615289): envoplakin a [K10383]
  evplb (128615934): envoplakin [K10383]
  ppl (128602580): periplakin [K10386]
  pkp1b (128614630): plakophilin-1 [K10387]
  pleca (128600207): plectin a isoform X1 [K10388]
  plecb (128612994): plectin isoform X1 [K10388]
  ppp2r3b (128608767): serine/threonine-protein phosphatase 2A regulatory subunit B'' subunit beta isoform X1 [K11583]
  ppp2r3c (128612720): serine/threonine-protein phosphatase 2A regulatory subunit B'' subunit gamma [K11583]
  ppp2r3a (128621570): serine/threonine-protein phosphatase 2A regulatory subunit B'' subunit alpha isoform X1 [K11583]
  ppp2r5a (128600855): serine/threonine-protein phosphatase 2A 56 kDa regulatory subunit alpha isoform [K11584]
  ppp2r5cb (128601308): protein phosphatase 2, regulatory subunit B', gamma b isoform X1 [K11584]
  ppp2r5ea (128601523): protein phosphatase 2, regulatory subunit B', epsilon [K11584]
  ppp2r5eb (128605142): protein phosphatase 2, regulatory subunit B', epsilon [K11584]
  ppp2r5d (128605378): serine/threonine-protein phosphatase 2A 56 kDa regulatory subunit delta isoform [K11584]
  ppp2r5b (128610064): serine/threonine-protein phosphatase 2A 56 kDa regulatory subunit beta isoform [K11584]
  pkp2 (128617804): plakophilin-2 isoform X1 [K12642]
  abhd5a (128611224): 1-acylglycerol-3-phosphate O-acyltransferase ABHD5 isoform X1 [K13699; EC 2.3.1.51]
  abhd5b (128617477): 1-acylglycerol-3-phosphate O-acyltransferase ABHD5 [K13699; EC 2.3.1.51]
  col7a1 (128614525): collagen type VII alpha [K16628]
  gba2 (128610297): non-lysosomal glucosylceramidase [K17108; EC 3.2.1.45]
  s100a10b (128606997): protein S100-A10 [K17274]
  s100a10a (128615972): protein S100-A10 [K17274]
  s100a11 (128615468): protein S100-A11/13 [K23765]
  si:ch211-105c13.3 (128607304): protein S100-A16 [K23768]
  s100u (128615467): protein S100-A16 [K23768]
  cers3b (128606364): ceramide synthase 2 isoform X1 [K24622; EC 2.3.1.297, 2.3.1.298]
  cers3a (128614005): ceramide synthase 2 [K24622; EC 2.3.1.297, 2.3.1.298]
  kazna (128607992): kazrin [K28344]
  kaznb (128625331): kazrin [K28344]
  pkp3b (128602776): plakophilin 3 [K28841]
  pkp3a (128618234): plakophilin 3 [K28841]

The pathway described above: Cornified envelope formation - Ictalurus furcatus (blue catfish)
KEGG pathway ifu04382
Class: Organismal Systems > Development and regeneration
